L-histidine biosynthesis in Rhizobium johnstonii 3841

Class: Amino-acid biosynthesis. Proteins placed by automatic annotation (unreviewed entries).

Sub-pathway: L-histidine from 5-phospho-alpha-D-ribose 1-diphosphate
Step 1 of 9: ATP phosphoribosyltransferase (EC 2.4.2.17). Genes: hisG (RL0879, Q1MKX8)
  1-(5-phospho-beta-D-ribosyl)-ATP + diphosphate = 5-phospho-alpha-D-ribose 1-diphosphate + ATP [RHEA:18473]
Step 5 of 9: imidazole glycerol-phosphate synthase (EC 4.3.2.10). Genes: RL0819 (Q1ML40), hisF (RL0042, Q1MNF7)
  5-[(5-phospho-1-deoxy-D-ribulos-1-ylimino)methylamino]-1-(5-phospho-beta-D-ribosyl)imidazole-4-carboxamide + L-glutamine = D-erythro-1-(imidazol-4-yl)glycerol 3-phosphate + 5-amino-1-(5-phospho-beta-D-ribosyl)imidazole-4-carboxamide + L-glutamate + H(+) [RHEA:24793]
Step 5 of 9: imidazole glycerol-phosphate synthase (EC 4.3.2.10); glutaminase (EC 3.5.1.2). Genes: hisH (RL0046, Q1MNB8), hisH2 (RL0820, Q7WYR1)
  5-[(5-phospho-1-deoxy-D-ribulos-1-ylimino)methylamino]-1-(5-phospho-beta-D-ribosyl)imidazole-4-carboxamide + L-glutamine = D-erythro-1-(imidazol-4-yl)glycerol 3-phosphate + 5-amino-1-(5-phospho-beta-D-ribosyl)imidazole-4-carboxamide + L-glutamate + H(+) [RHEA:24793]
  L-glutamine + H2O = L-glutamate + NH4(+) [RHEA:15889]
Step 7 of 9: histidinol-phosphate transaminase (EC 2.6.1.9). Genes: hisC (RL4629, Q1MAC6), hisC (RL4338, Q1MB58)
  L-histidinol phosphate + 2-oxoglutarate = 3-(imidazol-4-yl)-2-oxopropyl phosphate + L-glutamate [RHEA:23744]
Step 8 of 9: histidinol-phosphatase (EC 3.1.3.15). Genes: RL4091 (Q1MBV3)
  L-histidinol phosphate + H2O = L-histidinol + phosphate [RHEA:14465]
Step 9 of 9: histidinol dehydrogenase (EC 1.1.1.23). Genes: hisD (RL0613, Q1MLP6)
  L-histidinol + 2 NAD(+) + H2O = L-histidine + 2 NADH + 3 H(+) [RHEA:20641]
